Organism: Helianthus annuus
Source: MapMan bin assignment (PLAZA 5.0)

Genes assigned to this bin (2):
- HanXRQChr10g0295691
- HanXRQChr15g0491311

MapMan bin: Protein translocation > mitochondrion > inner mitochondrion membrane TIM translocation system > component B14-7
Identifier: 23.2.3.8
Parent bin: Protein translocation > mitochondrion > inner mitochondrion membrane TIM translocation system
